# Protein degradation > peptide tagging > Small-Ubiquitin-like-Modifier (SUMO)-anchor modification (sumoylation) > SUMO deconjugation > DESI1 peptidase

Organism: Arabidopsis thaliana
Source: MapMan bin assignment (Mercator4 X4, Ensembl Plants 39)

Genes assigned to this bin (1):
- AT3G07090 (PPPDE putative thiol peptidase family protein)

Identifier: 19.4.2.7.1
Parent bin: Protein degradation > peptide tagging > Small-Ubiquitin-like-Modifier (SUMO)-anchor modification (sumoylation) > SUMO deconjugation
